Organism: Paenibacillus aquistagni. Proteins placed by automatic annotation (unreviewed entries).

Sub-pathway: menaquinol from 1,4-dihydroxy-2-naphthoate
Step 2 of 2: demethylmenaquinone methyltransferase (EC 2.1.1.163). Genes: menG (SAMN06295960_1546, A0A1X7JH30)
  a 2-demethylmenaquinol + S-adenosyl-L-methionine = a menaquinol + S-adenosyl-L-homocysteine + H(+) [RHEA:42640]

Not placed at a step:
Member: futalosine hydrolase (EC 3.2.2.26). Genes: mqnB (SAMN06295960_4019, A0A1X7LPS2)
  futalosine + H2O = dehypoxanthine futalosine + hypoxanthine [RHEA:25904]
Member: aminodeoxyfutalosine synthase (EC 2.5.1.120). Genes: mqnE (SAMN06295960_4286, A0A1X7LT73)
  3-[(1-carboxyvinyl)-oxy]benzoate + S-adenosyl-L-methionine + H2O = 6-amino-6-deoxyfutalosine + hydrogencarbonate + L-methionine + H(+) [RHEA:33075]
Member: cyclic dehypoxanthinyl futalosine synthase (EC 1.21.98.1). Genes: mqnC (SAMN06295960_3770, A0A1X7LKY2)
  dehypoxanthine futalosine + S-adenosyl-L-methionine = cyclic dehypoxanthinylfutalosinate + 5'-deoxyadenosine + L-methionine + H(+) [RHEA:33083]
Member: 5,8-dihydroxy-2-naphthoate synthase (EC 4.1.99.29). Genes: mqnD (SAMN06295960_4018, A0A1X7LR59)
  cyclic dehypoxanthinylfutalosinate = 1,4-dihydroxy-6-naphthoate + dihydroxyacetone [RHEA:33087]
Member: chorismate dehydratase (EC 4.2.1.151). Genes: mqnA (SAMN06295960_1543, A0A1X7JG27)
  chorismate = 3-[(1-carboxyvinyl)-oxy]benzoate + H2O [RHEA:40051]
Other members. Genes: SAMN06295960_2576 (A0A1X7KQ74)

Pathway: menaquinone biosynthesis (quinol/quinone metabolism) in Paenibacillus aquistagni.
